Organism: Kribbella jiaozuonensis. Proteins placed by automatic annotation (unreviewed entries).

Sub-pathway: CO(2) and formate from oxalate
Step 1 of 2: formyl-CoA transferase (EC 2.8.3.16). Genes: frc (FDA38_08970, A0A4U3M617)
  formyl-CoA + oxalate = oxalyl-CoA + formate [RHEA:16545]

Pathway: oxalate degradation (metabolic intermediate degradation) in Kribbella jiaozuonensis.
